Organism: Pandoraea captiosa. Proteins placed by automatic annotation (unreviewed entries).

Member: glycine hydroxymethyltransferase (EC 2.1.2.1). Genes: glyA (PCA31118_04318, A0A5E5AJY0)
  (6R)-5,10-methylene-5,6,7,8-tetrahydrofolate + glycine + H2O = (6S)-5,6,7,8-tetrahydrofolate + L-serine [RHEA:15481]
Member: methylenetetrahydrofolate reductase (NADH) (EC 1.5.1.54); methylenetetrahydrofolate reductase [NAD(P)H] (EC 1.5.1.20). Genes: metF (PCA31118_01433, A0A5E4ZUI4)
  (6S)-5-methyl-5,6,7,8-tetrahydrofolate + NAD(+) = (6R)-5,10-methylene-5,6,7,8-tetrahydrofolate + NADH + H(+) [RHEA:19821]
Member: methylenetetrahydrofolate dehydrogenase (NADP(+)) (EC 1.5.1.5); methenyltetrahydrofolate cyclohydrolase (EC 3.5.4.9). Genes: folD (PCA31118_03001, A0A5E5A4Y1)
  (6R)-5,10-methylene-5,6,7,8-tetrahydrofolate + NADP(+) = (6R)-5,10-methenyltetrahydrofolate + NADPH [RHEA:22812]
  (6R)-5,10-methenyltetrahydrofolate + H2O = (6R)-10-formyltetrahydrofolate + H(+) [RHEA:23700]

Pathway: tetrahydrofolate interconversion (one-carbon metabolism) in Pandoraea captiosa.
